One subsystem of EMBL GEMs Caballeronia glathei DSM 50014, a genome-scale metabolic model of Caballeronia glathei DSM 50014: 11 reactions and 26 genes.
The model file names no subsystems; reactions are grouped by the subsystem or pathway that their identifiers have in BiGG, VMH, KEGG or MetaCyc, so a group may be only a fragment of its pathway.

1. Alanine glyoxylate aminotransferase  irreversible, EC 2.6.1.44
   L-Alanine + Glyoxylate ⇌ Glycine + Pyruvate  (cytosol)
   Genes: WP_035934172.1

2. Glycine hydroxymethyltransferase, reversible, EC 2.1.2.1
   L-Serine + 5,6,7,8-Tetrahydrofolate ⇌ Glycine + H2O + 5,10-Methylenetetrahydrofolate  (cytosol)
   Genes: WP_035927111.1 or WP_035929036.1 or WP_035937799.1 or WP_035941040.1

3. Glycine C-acetyltransferase, EC 2.3.1.37
   Acetyl-CoA + Glycine ⇌ L-2-Amino-3-oxobutanoate + Coenzyme A  (cytosol)
   Genes: WP_035929313.1

4. D-serine dehydrogenase
   Nicotinamide adenine dinucleotide phosphate + D-Serine ⇌ 2-Aminomalonate semialdehyde + H+ + Nicotinamide adenine dinucleotide phosphate - reduced  (cytosol)
   Genes: WP_035941042.1

5. L-serine dehydrogenase, EC 1.1.1.276
   Nicotinamide adenine dinucleotide phosphate + L-Serine ⇌ 2-Aminomalonate semialdehyde + H+ + Nicotinamide adenine dinucleotide phosphate - reduced  (cytosol)
   Genes: WP_035939798.1 or WP_035941042.1

6. Phosphoglycerate dehydrogenase, EC 1.1.1.95
   3-Phospho-D-glycerate + Nicotinamide adenine dinucleotide → 3-Phosphohydroxypyruvate + H+ + Nicotinamide adenine dinucleotide - reduced  (cytosol)
   Genes: WP_035937634.1 or WP_035938509.1 or WP_051672705.1

7. Phosphoserine transaminase, EC 2.6.1.52
   3-Phosphohydroxypyruvate + L-Glutamate → 2-Oxoglutarate + O-Phospho-L-serine  (cytosol)
   Genes: WP_035931130.1

8. Phosphoserine phosphatase (L-serine), EC 3.1.3.3
   H2O + O-Phospho-L-serine → Phosphate + L-Serine  (cytosol)
   Genes: WP_035930380.1

9. L-serine deaminase, EC 4.3.1.19
   L-Serine → Ammonium + Pyruvate  (cytosol)
   Genes: WP_035929583.1 or WP_035933445.1 or WP_035937182.1 or WP_035939234.1 or WP_035941239.1

10. Sarcosine oxidase, EC 1.5.3.1
   H2O + O2 + Sarcosine → Formaldehyde + Glycine + Hydrogen peroxide  (cytosol)
   Genes: WP_035934433.1 or WP_051672490.1 or (WP_035929057.1 and WP_035929059.1 and WP_035929062.1 and WP_035929065.1)

11. L-threonine dehydrogenase, EC 1.1.1.103
   Nicotinamide adenine dinucleotide + L-Threonine → L-2-Amino-3-oxobutanoate + H+ + Nicotinamide adenine dinucleotide - reduced  (cytosol)
   Genes: WP_035929316.1 or WP_035938320.1

Genes: WP_035934172.1, WP_035941042.1, WP_035927111.1, WP_035929036.1, WP_035937799.1, WP_035941040.1, WP_035929313.1, WP_035939798.1, WP_035937634.1, WP_035938509.1, WP_051672705.1, WP_035931130.1, WP_035930380.1, WP_035934433.1, WP_051672490.1, WP_035929057.1, WP_035929059.1, WP_035929062.1, WP_035929065.1, WP_035929583.1, WP_035933445.1, WP_035937182.1, WP_035939234.1, WP_035941239.1, WP_035929316.1, WP_035938320.1

Subsystem: Glycine and Serine Metabolism